Organism: Ramlibacter tataouinensis TTB310. Proteins placed by automatic annotation (unreviewed entries).

Sub-pathway: pyridoxal 5'-phosphate from pyridoxine 5'-phosphate
Step 1 of 1: pyridoxal 5'-phosphate synthase (EC 1.4.3.5). Genes: pdxH (Rta_11180, F5Y0Y5)
  pyridoxine 5'-phosphate + O2 = pyridoxal 5'-phosphate + H2O2 [RHEA:15149]
  pyridoxamine 5'-phosphate + O2 + H2O = pyridoxal 5'-phosphate + H2O2 + NH4(+) [RHEA:15817]

Pathway: pyridoxal 5'-phosphate salvage (cofactor metabolism) in Ramlibacter tataouinensis TTB310.
